Organism: Maribacter aurantiacus. Proteins placed by automatic annotation (unreviewed entries).

Sub-pathway: 7,8-dihydroneopterin triphosphate from GTP
Step 1 of 1: GTP cyclohydrolase I (EC 3.5.4.16). Genes: folE (FEK29_08995, A0A5R8M5N8), folE (FEK29_05675, A0A5R8M801)
  GTP + H2O = 7,8-dihydroneopterin 3'-triphosphate + formate + H(+) [RHEA:17473]

Pathway: 7,8-dihydroneopterin triphosphate biosynthesis (cofactor biosynthesis) in Maribacter aurantiacus.
